L-cysteine biosynthesis in Siminovitchia acidinfaciens

Class: Amino-acid biosynthesis. Proteins placed by automatic annotation (unreviewed entries).

Sub-pathway: L-cysteine from L-serine
Step 1 of 2: serine O-acetyltransferase (EC 2.3.1.30). Genes: cysE (D4T97_017690, A0A429XUE0)
  L-serine + acetyl-CoA = O-acetyl-L-serine + CoA [RHEA:24560]
Step 2 of 2: cysteine synthase (EC 2.5.1.47). Genes: cysK (D4T97_019515, A0A429XTL6), cysK (D4T97_014540, A0A429XX71)
  O-acetyl-L-serine + hydrogen sulfide = L-cysteine + acetate [RHEA:14829]
